D-Glutamine and D-glutamate metabolism in unclassified Acholeplasmatales (metagenomic species pangenome msp_1661)
Subsystem of Gut microbiome atlas model msp_1661, a genome-scale metabolic model of unclassified Acholeplasmatales (metagenomic species pangenome msp_1661). It holds 3 reactions.
The model file names no subsystems; reactions are grouped by the subsystem or pathway that their identifiers have in BiGG, VMH, KEGG or MetaCyc, so a group may be only a fragment of its pathway.

- L-Glutamate <-> D-Glutamate in the cytosol. L-Glutamate racemase (EC 5.1.1.3), no gene assigned.
- ATP + D-Glutamate + UDP-N-acetylmuramoyl-L-alanine -> ADP + Phosphate + H+ + UDP-N-acetylmuramoyl-L-alanyl-D-glutamate in the cytosol. UDP-N-acetylmuramoyl-L-alanine:D-glutamate ligase(ADP-forming) (EC 6.3.2.9), no gene assigned.
- ATP + L-Alanine + UDP-MurNAc -> ADP + Phosphate + H+ + UDP-N-acetylmuramoyl-L-alanine in the cytosol. UDP-N-acetylmuramate:L-alanine ligase (ADP-forming) (EC 6.3.2.8), no gene assigned.